L-arginine biosynthesis in Aquimarina atlantica

Class: Amino-acid biosynthesis. Proteins placed by automatic annotation (unreviewed entries).

Sub-pathway: N(2)-acetyl-L-ornithine from L-glutamate
Step 2 of 4: acetylglutamate kinase (EC 2.7.2.8). Genes: argB (ATO12_25040, A0A023BQ60)
  N-acetyl-L-glutamate + ATP = N-acetyl-L-glutamyl 5-phosphate + ADP [RHEA:14629]
Step 3 of 4: N-acetyl-gamma-glutamyl-phosphate reductase (EC 1.2.1.38). Genes: argC (ATO12_25020, A0A023BR59)
  N-acetyl-L-glutamate 5-semialdehyde + phosphate + NADP(+) = N-acetyl-L-glutamyl 5-phosphate + NADPH + H(+) [RHEA:21588]

Sub-pathway: carbamoyl phosphate from bicarbonate
Step 1 of 1: carbamoyl-phosphate synthase (glutamine-hydrolyzing) (EC 6.3.5.5). Genes: carA (ATO12_21245, A0A023BRQ5)
  hydrogencarbonate + L-glutamine + 2 ATP + H2O = carbamoyl phosphate + L-glutamate + 2 ADP + phosphate + 2 H(+) [RHEA:18633]
  L-glutamine + H2O = L-glutamate + NH4(+) [RHEA:15889]

Sub-pathway: L-arginine from L-ornithine and carbamoyl phosphate
Step 3 of 3: argininosuccinate lyase (EC 4.3.2.1). Genes: argH (ATO12_25050, A0A023BQK0)
  2-(N(omega)-L-arginino)succinate = fumarate + L-arginine [RHEA:24020]

Not placed at a step:
Member: N-succinylornithine carbamoyltransferase (EC 2.1.3.11). Genes: argF' (ATO12_25035, A0A023BQD5)
  N(2)-succinyl-L-ornithine + carbamoyl phosphate = N(2)-succinyl-L-citrulline + phosphate + H(+) [RHEA:25884]
Other members. Genes: ATO12_25015 (A0A023BQ54)
